Pathway: Viral protein interaction with cytokine and cytokine receptor - Rhinopithecus bieti (black snub-nosed monkey)
KEGG pathway rbb04061
Organism: Rhinopithecus bieti (black snub-nosed monkey) (Eukaryotes > Animals > Mammals > Primates)
Genes are placed on KEGG's reference pathway by orthology. The organism may not use every step.
Class: Environmental Information Processing > Signaling molecules and interaction

## Interactions and regulation (reference wiring, genes placed by orthology)
- Key: -> activation, -| inhibition, => induced expression, =| repressed expression, --- binding, -+- dissociation, ..> indirect effect, -/- lost interaction, ... state change.
- CCL5 group (CCL5, CCL8, CCL16, CCL23, CCL13, 108524465 [CCL3], 108539097 [CCL15_23]) -> CCR1
- CCL23 group (CCL5, CCL23, CCL13, CCL24, CCL26, CCL27, CCL28, 108539097 [CCL15_23], 108541407 [CCL11], 108542169 [CCL27]) -> CCR3
- CCL20 -> CCR6
- CCL1 -> CCR8
- CXCL12 -> CXCR4/ACKR3
- IL10 -> the complex of IL10RB + IL10RA
- TNF -> TNFRSF1A; TNFRSF1B
- LTA -> TNFRSF1A; LTBR; TNFRSF1B; TNFRSF14
- TNFSF14/108525356 [TNFSF14] -> LTBR; TNFRSF14
- CCL17/CCL22/CCL5 -> CCR4
- CXCL8 group (CXCL8, PPBP, 108513563 [CXCL1_2_3], 108515821 [CXCL1_2_3], 108523516 [CXCL1_2_3], 108539234 [CXCL1_2_3], 108539235 [CXCL1_2_3], 108515811 [CXCL5_6], 108523512 [CXCL5_6], 108524192 [CXCL5_6], 108539231 [CXCL5_6], 108539232 [CXCL5_6], 108539233 [CXCL5_6]) -> CXCR2
- IL6 -> IL6R
- CCL8 group (CCL8, CCL13, CCL2, CCL27, 108542169 [CCL27]) -> CCR2
- 108539397 [CCL25] -> CCR9/ACKR4
- IL2 -> the complex of IL2RG + IL2RB + IL2RA; the complex of IL2RG + IL2RB
- TNFSF10 -> TNFRSF10A/TNFRSF10B; TNFRSF10C/108540774 [TNFRSF10D]/108540776 [TNFRSF10D]
- 108524465 [CCL3] group (CCL5, CCL8, 108524465 [CCL3], 108541410 [CCL4]) -> CCR5
- CCL27/CCL28/108542169 [CCL27] -> CCR10
- PF4 group (PF4, CXCL9, CXCL10, CXCL11, CXCL13, 108523514 [PF4]) -> CXCR3
- CXCL13 -> CXCR5
- XCL1/108526721 [XCL] -> XCR1
- IL18/IL37 -> the complex of IL18RAP + IL18R1
- CCL19/CCL21 -> ACKR4/CCR7
- CX3CL1 -> CX3CR1
- IL19/IL20/IL24 -> the complex of IL20RB + IL20RA
- IL34 -> CSF1R
- CSF1 -> CSF1R
- IL20/IL24 -> the complex of IL20RB + IL22RA1

## Genes
- TNF (108520255): tumor necrosis factor isoform X1 [K03156]
- TNFRSF1A (108536511): tumor necrosis factor receptor superfamily member 1A [K03158]
- LTBR (108536491): tumor necrosis factor receptor superfamily member 3 [K03159]
- CCR1 (108517673): C-C chemokine receptor type 1 [K04176]
- CCR2 (108517672): C-C chemokine receptor type 2 [K04177]
- CCR3 (108517623): C-C chemokine receptor type 3 [K04178]
- CCR4 (108542755): C-C chemokine receptor type 4 [K04179]
- CCR5 (108517666): C-C chemokine receptor type 5 [K04180]
- CCR6 (108521676): C-C chemokine receptor type 6 [K04181]
- CCR7 (108534711): LOW QUALITY PROTEIN: C-C chemokine receptor type 7 [K04182]
- CCR8 (108513773): C-C chemokine receptor type 8 [K04183]
- CCR9 (108517677): C-C chemokine receptor type 9 [K04184]
- CCR10 (108518354): LOW QUALITY PROTEIN: C-C chemokine receptor type 10 [K04185]
- ACKR4 (108527252): atypical chemokine receptor 4 [K04186]
- CXCR3 (108523893): C-X-C chemokine receptor type 3 [K04188]
- CXCR4 (108539652): C-X-C chemokine receptor type 4 [K04189]
- CXCR5 (108528645): C-X-C chemokine receptor type 5 [K04190]
- CX3CR1 (108513790): CX3C chemokine receptor 1 [K04192]
- XCR1 (108517609): chemokine XC receptor 1 [K04193]
- ACKR3 (108540997): atypical chemokine receptor 3 [K04304]
- TNFSF10 (108540415): tumor necrosis factor ligand superfamily member 10 [K04721]
- TNFRSF10A (108537955): tumor necrosis factor receptor superfamily member 10A [K04722]
- TNFRSF10B (108540791): tumor necrosis factor receptor superfamily member 10B isoform X1 [K04722]
- CXCR2 (108541855): C-X-C chemokine receptor type 2 [K05050]
- IL6R (108526613): interleukin-6 receptor subunit alpha [K05055]
- IL6ST (108530957): interleukin-6 receptor subunit beta [K05060]
- IL2RA (108529907): interleukin-2 receptor subunit alpha isoform X1 [K05068]
- IL2RB (108512733): interleukin-2 receptor subunit beta isoform X1 [K05069]
- IL2RG (108532108): cytokine receptor common subunit gamma isoform X1 [K05070]
- CSF1R (108532049): macrophage colony-stimulating factor 1 receptor [K05090; EC 2.7.10.1]
- IL10RA (108536390): interleukin-10 receptor subunit alpha isoform X1 [K05134]
- IL10RB (108536853): interleukin-10 receptor subunit beta isoform X1 [K05135]
- IL20RA (108522971): interleukin-20 receptor subunit alpha isoform X1 [K05136]
- IL20RB (108531426): interleukin-20 receptor subunit beta isoform X1 [K05137]
- IL22RA1 (108538464): interleukin-22 receptor subunit alpha-1 [K05138]
- TNFRSF1B (108539384): tumor necrosis factor receptor superfamily member 1B isoform X1 [K05141]
- TNFRSF14 (108536022): tumor necrosis factor receptor superfamily member 14 isoform X1 [K05152]
- IL18R1 (108524097): LOW QUALITY PROTEIN: interleukin-18 receptor 1 [K05173]
- IL18RAP (108524104): LOW QUALITY PROTEIN: interleukin-18 receptor accessory protein [K05174]
- IL6 (108529326): interleukin-6 isoform X1 [K05405]
- 108523514: platelet factor 4 variant [K05407]
- PF4 (108539236): platelet factor 4 isoform X1 [K05407]
- 108524465: C-C motif chemokine 3 [K05408]
- CXCL9 (108532493): C-X-C motif chemokine 9 isoform X1 [K05416]
- IL2 (108515581): interleukin-2 [K05429]
- IL10 (108535116): interleukin-10 [K05443]
- IL19 (108535117): interleukin-19 isoform X1 [K05444]
- CSF1 (108528053): macrophage colony-stimulating factor 1 [K05453]
- LTA (108520256): lymphotoxin-alpha [K05468]
- 108525356: tumor necrosis factor ligand superfamily member 14 isoform X1 [K05477]
- TNFSF14 (108534594): tumor necrosis factor ligand superfamily member 14 [K05477]
- IL18 (108536445): interleukin-18 isoform X1 [K05482]
- IL37 (108541803): interleukin-37 [K05485]
- 108513563: C-X-C motif chemokine 1/2/3 [K05505]
- 108515821: C-X-C motif chemokine 1/2/3 [K05505]
- 108523516: C-X-C motif chemokine 1/2/3 [K05505]
- 108539234: C-X-C motif chemokine 1/2/3 [K05505]
- 108539235: C-X-C motif chemokine 1/2/3 [K05505]
- 108515811: C-X-C motif chemokine 5/6 [K05506]
- 108523512: C-X-C motif chemokine 5/6 [K05506]
- 108524192: C-X-C motif chemokine 5/6 [K05506]
- 108539231: C-X-C motif chemokine 5/6 [K05506]
- 108539232: C-X-C motif chemokine 5/6 [K05506]
- 108539233: C-X-C motif chemokine 5/6 [K05506]
- 108526721: C motif chemokine [K05507]
- XCL1 (108526722): C motif chemokine [K05507]
- CX3CL1 (108533875): fractalkine [K05508]
- CCL23 (108539096): C-C motif chemokine 23 [K05511]
- 108539097: C-C motif chemokine 15/23 [K05511]
- CCL19 (108542172): C-C motif chemokine 19 [K05512]
- CCL28 (108544738): C-C motif chemokine 28 isoform X1 [K05513]
- CCL1 (108541371): C-C motif chemokine 1 [K05514]
- PPBP (108539240): platelet basic protein [K10029]
- CXCL8 (108523449): interleukin-8 [K10030]
- CXCL12 (108541957): stromal cell-derived factor 1 isoform X1 [K10031]
- CXCL13 (108532517): C-X-C motif chemokine 13 [K10032]
- CXCL14 (108529539): C-X-C motif chemokine 14 [K10033]
- CCL5 (108541464): C-C motif chemokine 5 [K12499]
- CXCL10 (108519164): C-X-C motif chemokine 10 [K12671]
- CXCL11 (108532492): C-X-C motif chemokine 11 [K12672]
- 108541410: C-C motif chemokine 4 [K12964]
- 108539397: C-C motif chemokine 25 [K13072]
- CCL2 (108541409): C-C motif chemokine 2 [K14624]
- CCL20 (108537778): C-C motif chemokine 20 isoform X1 [K14625]
- CCL21 (108524468): C-C motif chemokine 21 [K16062]
- CCL13 (108541370): C-C motif chemokine 13 [K16595]
- CCL8 (108541406): C-C motif chemokine 8 [K16596]
- 108541407: C-C motif chemokine 11 [K16597]
- 108542169: C-C motif chemokine 27 [K16598]
- CCL27 (108542171): C-C motif chemokine 27 [K16598]
- CCL17 (108533926): C-C motif chemokine 17 [K21083]
- CCL16 (108539095): C-C motif chemokine 16 [K21093]
- CCL18 (108524916): C-C motif chemokine 18 [K21094]
- CCL22 (108533922): C-C motif chemokine 22 [K21095]
- CCL26 (108518896): C-C motif chemokine 26 [K21096]
- CCL24 (108518895): C-C motif chemokine 24 [K21097]
- IL34 (108527446): interleukin-34 isoform X1 [K22633]
- IL20 (108535143): interleukin-20 isoform X1 [K22667]
- IL24 (108535141): interleukin-24 isoform X1 [K22668]
- TNFRSF10C (108540777): tumor necrosis factor receptor superfamily member 10C [K22701]
- 108540774: tumor necrosis factor receptor superfamily member 10D-like [K22702]
- 108540776: LOW QUALITY PROTEIN: tumor necrosis factor receptor superfamily member 10D-like [K22702]
